Exchange and demand reactions in unclassified Ruminococcaceae (metagenomic species pangenome msp_1637)
Subsystem of Gut microbiome atlas model msp_1637, a genome-scale metabolic model of unclassified Ruminococcaceae (metagenomic species pangenome msp_1637). It holds 144 reactions.

Boundary reactions, boundary, both ways: Cl-; Cu2+; Mg; Ca2+; H2O; H2; Fe2+; fe3; L-Alanine; L-Arginine; L-Asparagine; L-Aspartate; L-Cysteine; L-Glutamate; L-Glutamine; L-Histidine; L-Isoleucine; L-Leucine; L-Lysine; L-Methionine; L-Phenylalanine; L-Threonine; L-Tryptophan; L-Tyrosine; L-Valine; Glycine; L-Proline; Mn2+; Co2+; Folate; H+; Zn2+; L-Serine.

Boundary reactions, boundary, closed by default: Sulfate; Nitrite; O2; H2S; Amylotriose; BIOT; Cytidine; Cytosine; D-Alanine; Deoxyguanosine; Deoxyinosine; Deoxyuridine; Glycerol; GSH; Guanine; Homocysteine; L-Inositol; Ornithine; PPi; XAN; 5'-Deoxyadenosine; BET; Calomide; Cbl; Citrate; Cys-Gly; Glycolaldehyde; Maltohexaose; Methanol; N-Acetyl-D-glucosamine; PM; Putrescine; Salicin; Sorbitol; Spermidine; Taurine; Thiamin; TRHL; Ursin; Oxidized glutathione; Adenine; Nicotinamide; D-Glutamate; N-Acetyl-D-mannosamine; Siroheme; Menaquinone 7; 2-Demethylmenaquinone 8; Menaquinone 8; Ubiquinone-8; ABEE; Neu5Ac; Nicotinamide ribonucleotide; 1,2-Diacyl-sn-glycerol dioctadecanoyl; L-Fucose; Arabinan; Amylose; Melitose; H2O2; NO; Sulfite.

Boundary reactions, boundary, leaves the system: NH3; Biomass; Butyrate; D-Lactate; Ethanol; Formate; L-Lactate; Propionate; CO2; Acetate; Succinate; (S,S)-2,3-Butanediol; BDOH; Acetaldehyde; Choline; Acetoacetate; Formaldehyde; Fumarate; indol; Isovaleric acid.

Boundary reactions, boundary, enters the system: Phosphate; D-Glucose; Adenosine; AMP; Deoxyadenosine; Deoxycytidine; D-Ribose; Heme; HYXN; Inosine; LACT; L-Arabinose; Maltose; Niacin; Pyridoxal; Riboflavin; Sucrose; Thymidine; Thyminose; Uracil; Uridine; D-Arabinose; Nitrate; PAN; D-Fructose; D-Mannose; L-Rhamnose; beta D-Galactose; Starch; Melibiose; N2.